Phytoene biosynthesis in Exophiala oligosperma

Class: Carotenoid biosynthesis. Proteins placed by automatic annotation (unreviewed entries).

Sub-pathway: all-trans-phytoene from geranylgeranyl diphosphate
Step 1 of 1: 15-cis-phytoene synthase (EC 2.5.1.32); lycopene beta-cyclase (EC 5.5.1.19). Genes: PV06_03046 (A0A0D2C4A0)
  2 (2E,6E,10E)-geranylgeranyl diphosphate = 15-cis-phytoene + 2 diphosphate [RHEA:34475]
  all-trans-lycopene = gamma-carotene [RHEA:32219]
  gamma-carotene = all-trans-beta-carotene [RHEA:32239]
